One subsystem of EMBL GEMs Deinococcus murrayi DSM 11303, a genome-scale metabolic model of Deinococcus murrayi DSM 11303: 5 reactions and 6 genes.
The model file names no subsystems; reactions are grouped by the subsystem or pathway that their identifiers have in BiGG, VMH, KEGG or MetaCyc, so a group may be only a fragment of its pathway.

reaction | equation | compartment | EC | gene rule | PMID
Alanine racemase | L-Alanine ⇌ D-Alanine | cytosol | 5.1.1.1 | WP_027461129.1 | -
L-asparaginase | L-Asparagine + H2O → L-Aspartate + Ammonium | cytosol | 3.5.1.38 | WP_027461484.1 | -
L-aspartate oxidase | L-Aspartate + H2O + O2 → Hydrogen peroxide + Ammonium + Oxaloacetate | cytosol | 1.4.3.2 | WP_034409180.1 | -
Aspartate transaminase | 2-Oxoglutarate + L-Aspartate ⇌ L-Glutamate + Oxaloacetate | cytosol | 2.6.1.1 | WP_027459459.1 or WP_051363570.1 | -
E L-alanine-alpha-keto acid aminotransferase | L-Alanine + Oxaloacetate ⇌ L-Aspartate + Pyruvate | cytosol | 2.6.1.12 | WP_027459725.1 | -

Genes: WP_027461129.1, WP_027461484.1, WP_034409180.1, WP_027459459.1, WP_051363570.1, WP_027459725.1

Subsystem: Alanine and Aspartate Metabolism